# Phytohormone action > gibberellin > transport

Organism: Ananas comosus
Source: MapMan bin assignment (PLAZA 5.0)

Phytohormone action > gibberellin > transport > multi-functional transporter (NPF3.1) (1):
Aco003000

Identifier: 11.6.4
Parent bin: Phytohormone action > gibberellin
Child terms with annotated genes: Phytohormone action > gibberellin > transport > multi-functional transporter (NPF3.1) (1)
